MapMan bin: Amino acid metabolism > biosynthesis > aspartate family > aspartate-derived amino acids
Species: Malus domestica
Database: MapMan bin assignment (PLAZA 5.0)
Identifier: 4.1.2.2
Parent bin: Amino acid metabolism > biosynthesis > aspartate family
Child terms with annotated genes: Amino acid metabolism > biosynthesis > aspartate family > aspartate-derived amino acids > aspartate kinase (3); Amino acid metabolism > biosynthesis > aspartate family > aspartate-derived amino acids > aspartate-semialdehyde dehydrogenase (3); Amino acid metabolism > biosynthesis > aspartate family > aspartate-derived amino acids > lysine (10); Amino acid metabolism > biosynthesis > aspartate family > aspartate-derived amino acids > bifunctional homoserine dehydrogenase and aspartate kinase (2); Amino acid metabolism > biosynthesis > aspartate family > aspartate-derived amino acids > homoserine kinase (1); Amino acid metabolism > biosynthesis > aspartate family > aspartate-derived amino acids > methionine (23); Amino acid metabolism > biosynthesis > aspartate family > aspartate-derived amino acids > threonine (3); Amino acid metabolism > biosynthesis > aspartate family > aspartate-derived amino acids > isoleucine (26)

Amino acid metabolism > biosynthesis > aspartate family > aspartate-derived amino acids > aspartate kinase (3):
- MD16G1129600
- MD17G1007300
- MD09G1003700

Amino acid metabolism > biosynthesis > aspartate family > aspartate-derived amino acids > aspartate-semialdehyde dehydrogenase (3):
- MD13G1019500
- MD13G1041100
- MD16G1017700

Amino acid metabolism > biosynthesis > aspartate family > aspartate-derived amino acids > lysine (10):
- MD12G1136700
- MD05G1111000
- MD04G1119400
- MD07G1085800
- MD02G1201600
- MD05G1063100
- MD10G1114500
- MD07G1084600
- MD15G1142500
- MD10G1070600

Amino acid metabolism > biosynthesis > aspartate family > aspartate-derived amino acids > bifunctional homoserine dehydrogenase and aspartate kinase (2):
MD05G1003800 MD10G1004700

Amino acid metabolism > biosynthesis > aspartate family > aspartate-derived amino acids > homoserine kinase (1):
- MD10G1142000

Amino acid metabolism > biosynthesis > aspartate family > aspartate-derived amino acids > methionine (23):
MD16G1199600, MD08G1249200, MD12G1008100, MD03G1229100, MD03G1260400, MD14G1005500, MD10G1116600, MD10G1147300, MD15G1443800, MD10G1098700, MD09G1054200, MD12G1093700, MD13G1199600, MD17G1051900, MD11G1179000, MD16G1043200, MD10G1098200, MD15G1219600, MD11G1280700, MD11G1249900, MD00G1181400, MD16G1199500, MD02G1094700

Amino acid metabolism > biosynthesis > aspartate family > aspartate-derived amino acids > threonine (3):
- MD09G1187000
- MD15G1212700
- MD17G1171300

Amino acid metabolism > biosynthesis > aspartate family > aspartate-derived amino acids > isoleucine (26):
MD00G1009000 MD02G1002700 MD02G1191100 MD02G1191300 MD03G1200800 MD04G1003600 MD05G1110400 MD05G1110500 MD06G1028700 MD06G1118700 MD08G1075600 MD09G1239300 MD10G1013700 MD10G1114000 MD10G1269200 MD10G1275300 MD11G1108600 MD11G1217800 MD11G1218500 MD14G1126800 MD15G1063000 MD15G1063100 MD15G1145900 MD15G1302500 MD17G1231900
MD17G1232500
